A KEGG organism pathway
Organism: Anaeromyxobacter oryzae (Prokaryotes > Bacteria > Myxococcota > Anaeromyxobacter)
Derived from the reference map by orthology, which does not show that the pathway is active here.

Reactions:
  3-Oxoadipyl-CoA => Succinyl-CoA + Acetyl-CoA. Succinyl-CoA + Acetyl-CoA <=> CoA + 3-Oxoadipyl-CoA (R00829, EC 2.3.1.16). Catalysed by acetyl-CoA acyltransferase: AMOR_05010, fadI (AMOR_20480).
  2-Carboxy-2,5-dihydro-5-oxofuran-2-acetate <=> 2-Oxo-2,3-dihydrofuran-5-acetate. 2-Carboxy-2,5-dihydro-5-oxofuran-2-acetate <=> 2-Oxo-2,3-dihydrofuran-5-acetate + CO2 (R03470, EC 4.1.1.44). Catalysed by 4-carboxymuconolactone decarboxylase: AMOR_40510.
  3-Hydroxypimeloyl-CoA => 3-Oxopimeloyl-CoA. 3-Hydroxypimeloyl-CoA + NAD+ <=> 3-Oxopimeloyl-CoA + NADH + H+ (R05305, EC 1.1.1.35). Catalysed by 3-hydroxyacyl-CoA dehydrogenase / enoyl-CoA hydratase / 3-hydroxybutyryl-CoA epimerase: fadJ (AMOR_20470); 3-hydroxyacyl-CoA dehydrogenase: AMOR_05020.
  3-Oxopimeloyl-CoA => Glutaryl-CoA. 3-Oxopimeloyl-CoA + CoA <=> Glutaryl-CoA + Acetyl-CoA (R05586, EC 2.3.1.16). Catalysed by acetyl-CoA acyltransferase: AMOR_05010, fadI.
  Glutaryl-CoA => Crotonoyl-CoA. Glutaryl-CoA + Electron-transferring flavoprotein <=> Crotonoyl-CoA + Reduced electron-transferring flavoprotein + CO2 (R02488, EC 1.3.8.6). Catalysed by glutaryl-CoA dehydrogenase: AMOR_47620.
  Crotonoyl-CoA => (S)-3-Hydroxybutanoyl-CoA. (S)-3-Hydroxybutanoyl-CoA <=> Crotonoyl-CoA + H2O (R03026, EC 4.2.1.17). Catalysed by 3-hydroxyacyl-CoA dehydrogenase / enoyl-CoA hydratase / 3-hydroxybutyryl-CoA epimerase: fadJ.
  (S)-3-Hydroxybutanoyl-CoA => Acetoacetyl-CoA. (S)-3-Hydroxybutanoyl-CoA + NADP+ <=> Acetoacetyl-CoA + NADPH + H+ (R01976, EC 1.1.1.157). Catalysed by 3-hydroxybutyryl-CoA dehydrogenase: AMOR_55330.
  Acetoacetyl-CoA => Acetyl-CoA. 2 Acetyl-CoA <=> CoA + Acetoacetyl-CoA (R00238, EC 2.3.1.16, 2.3.1.9). Catalysed by acetyl-CoA C-acetyltransferase: atoB (AMOR_05910); acetyl-CoA acyltransferase: AMOR_05010, fadI.

Name of this pathway: Benzoate degradation - Anaeromyxobacter oryzae
KEGG pathway aory00362
Class: Metabolism > Xenobiotics biodegradation and metabolism
